# Lipoic acid metabolism - Rhizobium grahamii
KEGG pathway rgr00785
Organism: Rhizobium grahamii (Prokaryotes > Bacteria > Alphaproteobacteria > Rhizobium)
Projected from a reference pathway through KEGG orthologs, so not all of it need apply to this organism.
Class: Metabolism > Metabolism of cofactors and vitamins

## Pyruvate oxidation, pyruvate => acetyl-CoA (module M00307, complete in this genome)
1) Pyruvate + Thiamin diphosphate => 2-(alpha-Hydroxyethyl)thiamine diphosphate. Pyruvate + Thiamin diphosphate <=> 2-(alpha-Hydroxyethyl)thiamine diphosphate + CO2 (R00014, EC 1.2.4.1). Catalysed by pyruvate dehydrogenase E1 component subunit alpha: pdhA (FZ934_06075); pyruvate dehydrogenase E1 component subunit beta: FZ934_06080.
2) 2-(alpha-Hydroxyethyl)thiamine diphosphate + Enzyme N6-(lipoyl)lysine <=> [Dihydrolipoyllysine-residue acetyltransferase] S-acetyldihydrolipoyllysine + Thiamin diphosphate (R03270, EC 1.2.4.1). Catalysed by pyruvate dehydrogenase E1 component subunit alpha: pdhA; pyruvate dehydrogenase E1 component subunit beta: FZ934_06080.
3) [Dihydrolipoyllysine-residue acetyltransferase] S-acetyldihydrolipoyllysine => Acetyl-CoA + Enzyme N6-(dihydrolipoyl)lysine. Acetyl-CoA + Enzyme N6-(dihydrolipoyl)lysine <=> CoA + [Dihydrolipoyllysine-residue acetyltransferase] S-acetyldihydrolipoyllysine (R02569, EC 2.3.1.12). Catalysed by pyruvate dehydrogenase E2 component (dihydrolipoyllysine-residue acetyltransferase): FZ934_06085.
Alternative to steps 1-3: Pyruvate => Acetyl-CoA. Pyruvate + CoA + NAD+ <=> Acetyl-CoA + CO2 + NADH + H+ (R00209, EC 1.2.1.104). Catalysed by pyruvate dehydrogenase E1 component subunit alpha: pdhA; pyruvate dehydrogenase E1 component subunit beta: FZ934_06080; dihydrolipoyl dehydrogenase: lpdA (FZ934_06100), FZ934_15085, lpdA (FZ934_27360); pyruvate dehydrogenase E2 component (dihydrolipoyllysine-residue acetyltransferase): FZ934_06085.
4) Enzyme N6-(dihydrolipoyl)lysine <=> Enzyme N6-(lipoyl)lysine. Enzyme N6-(dihydrolipoyl)lysine + NAD+ <=> Enzyme N6-(lipoyl)lysine + NADH + H+ (R07618, EC 1.8.1.4). Catalysed by dihydrolipoyl dehydrogenase: lpdA, FZ934_15085.

## Lipoic acid biosynthesis, plants and bacteria, octanoyl-ACP => dihydrolipoyl-E2/H (module M00881, complete in this genome)
1) Octanoyl-[acp] => [Lipoyl-carrier protein E2]-N6-octanoyl-L-lysine. Octanoyl-[acp] + Lipoyl-carrier protein E2 <=> [Lipoyl-carrier protein E2]-N6-octanoyl-L-lysine + Acyl-carrier protein (R12427, EC 2.3.1.181). Catalysed by lipoyl(octanoyl) transferase: lipB (FZ934_06895).
2) [Lipoyl-carrier protein E2]-N6-octanoyl-L-lysine => Enzyme N6-(dihydrolipoyl)lysine. [Lipoyl-carrier protein E2]-N6-octanoyl-L-lysine + [Fe-S] cluster scaffold protein carrying a [4Fe-4S]2+ cluster + 2 S-Adenosyl-L-methionine + 2 Reduced [2Fe-2S] ferredoxin + 8 H+ <=> Enzyme N6-(dihydrolipoyl)lysine + [Fe-S] cluster scaffold protein + 2 Hydrogen sulfide + 4 Fe2+ + 2 L-Methionine + 2 5'-Deoxyadenosine + 2 Oxidized [2Fe-2S] ferredoxin (R12423, EC 2.8.1.8). Catalysed by lipoyl synthase: lipA (FZ934_06115).
3) From the substrate of step 1: Octanoyl-[acp] => [Glycine cleavage system H]-N6-octanoyl-L-lysine. Octanoyl-[acp] + Glycine cleavage system H <=> [Glycine cleavage system H]-N6-octanoyl-L-lysine + Acyl-carrier protein (R12428, EC 2.3.1.181). Catalysed by lipoyl(octanoyl) transferase: lipB.
4) [Glycine cleavage system H]-N6-octanoyl-L-lysine => Dihydrolipoylprotein. [Glycine cleavage system H]-N6-octanoyl-L-lysine + [Fe-S] cluster scaffold protein carrying a [4Fe-4S]2+ cluster + 2 S-Adenosyl-L-methionine + 2 Reduced [2Fe-2S] ferredoxin + 8 H+ <=> Dihydrolipoylprotein + [Fe-S] cluster scaffold protein + 2 Hydrogen sulfide + 4 Fe2+ + 2 L-Methionine + 2 5'-Deoxyadenosine + 2 Oxidized [2Fe-2S] ferredoxin (R12424, EC 2.8.1.8). Catalysed by lipoyl synthase: lipA.

## Glycine cleavage system (module M00621, partly present)
1) Glycine + Lipoylprotein => [Protein]-S8-aminomethyldihydrolipoyllysine + CO2. Reaction R03425. No gene is listed for this step.
2) [Protein]-S8-aminomethyldihydrolipoyllysine + Tetrahydrofolate <=> Dihydrolipoylprotein + 5,10-Methylenetetrahydrofolate + Ammonia (R04125, EC 2.1.2.10). Catalysed by glycine cleavage system T protein (aminomethyltransferase): gcvT (FZ934_06985).
3) Dihydrolipoylprotein <=> Lipoylprotein. Dihydrolipoylprotein + NAD+ <=> Lipoylprotein + NADH + H+ (R03815, EC 1.8.1.4). Catalysed by dihydrolipoyl dehydrogenase: lpdA, FZ934_15085.
4) From the substrate of step 2: Glycine + Tetrahydrofolate => Ammonia + 5,10-Methylenetetrahydrofolate. Glycine + Tetrahydrofolate + NAD+ <=> 5,10-Methylenetetrahydrofolate + Ammonia + CO2 + NADH + H+ (R01221, EC 1.4.1.27). Catalysed by dihydrolipoyl dehydrogenase: lpdA, FZ934_15085; glycine cleavage system T protein (aminomethyltransferase): gcvT; glycine cleavage system H protein: gcvH (FZ934_06990).

## Further reactions
Links Enzyme N6-(dihydrolipoyl)lysine + 2-Methylpropanoyl-CoA and [Dihydrolipoyllysine-residue (2-methylpropanoyl)transferase] S-(2-methylpropanoyl)dihydrolipoyllysine. 2-Methylpropanoyl-CoA + Enzyme N6-(dihydrolipoyl)lysine <=> CoA + [Dihydrolipoyllysine-residue (2-methylpropanoyl)transferase] S-(2-methylpropanoyl)dihydrolipoyllysine (R02662, EC 2.3.1.168). Catalysed by 2-oxoisovalerate dehydrogenase E2 component (dihydrolipoyl transacylase): FZ934_27365.
Links Enzyme N6-(dihydrolipoyl)lysine + (S)-2-Methylbutanoyl-CoA and [Dihydrolipoyllysine-residue (2-methylpropanoyl)transferase] S-(2-methylbutanoyl)dihydrolipoyllysine. (S)-2-Methylbutanoyl-CoA + Enzyme N6-(dihydrolipoyl)lysine <=> CoA + [Dihydrolipoyllysine-residue (2-methylpropanoyl)transferase] S-(2-methylbutanoyl)dihydrolipoyllysine (R03174, EC 2.3.1.168). Catalysed by 2-oxoisovalerate dehydrogenase E2 component (dihydrolipoyl transacylase): FZ934_27365.
Links Enzyme N6-(dihydrolipoyl)lysine + 3-Methylbutanoyl-CoA and [Dihydrolipoyllysine-residue (2-methylpropanoyl)transferase] S-(3-methylbutanoyl)dihydrolipoyllysine. 3-Methylbutanoyl-CoA + Enzyme N6-(dihydrolipoyl)lysine <=> CoA + [Dihydrolipoyllysine-residue (2-methylpropanoyl)transferase] S-(3-methylbutanoyl)dihydrolipoyllysine (R04097, EC 2.3.1.168). Catalysed by 2-oxoisovalerate dehydrogenase E2 component (dihydrolipoyl transacylase): FZ934_27365.
2-Oxoglutarate + Thiamin diphosphate => 3-Carboxy-1-hydroxypropyl-ThPP. 2-Oxoglutarate + Thiamin diphosphate <=> 3-Carboxy-1-hydroxypropyl-ThPP + CO2 (R00621, EC 1.2.4.2). Catalysed by 2-oxoglutarate dehydrogenase E1 component: FZ934_09625, FZ934_15110.
3-Carboxy-1-hydroxypropyl-ThPP + Enzyme N6-(lipoyl)lysine <=> [Dihydrolipoyllysine-residue succinyltransferase] S-succinyldihydrolipoyllysine + Thiamin diphosphate (R03316, EC 1.2.4.2). Catalysed by 2-oxoglutarate dehydrogenase E1 component: FZ934_09625, FZ934_15110.
Links Thiamin diphosphate + 3-Methyl-2-oxobutanoic acid and 2-Methyl-1-hydroxypropyl-ThPP. 3-Methyl-2-oxobutanoic acid + Thiamin diphosphate <=> 2-Methyl-1-hydroxypropyl-ThPP + CO2 (R07599, EC 1.2.4.4). Catalysed by 2-oxoisovalerate dehydrogenase E1 component subunit alpha: FZ934_27375.
Links 2-Methyl-1-hydroxypropyl-ThPP + Enzyme N6-(lipoyl)lysine and Thiamin diphosphate + [Dihydrolipoyllysine-residue (2-methylpropanoyl)transferase] S-(2-methylpropanoyl)dihydrolipoyllysine. 2-Methyl-1-hydroxypropyl-ThPP + Enzyme N6-(lipoyl)lysine <=> [Dihydrolipoyllysine-residue (2-methylpropanoyl)transferase] S-(2-methylpropanoyl)dihydrolipoyllysine + Thiamin diphosphate (R07600, EC 1.2.4.4). Catalysed by 2-oxoisovalerate dehydrogenase E1 component subunit alpha: FZ934_27375.
Links Thiamin diphosphate + 4-Methyl-2-oxopentanoate and 3-Methyl-1-hydroxybutyl-ThPP. 4-Methyl-2-oxopentanoate + Thiamin diphosphate <=> 3-Methyl-1-hydroxybutyl-ThPP + CO2 (R07601, EC 1.2.4.4). Catalysed by 2-oxoisovalerate dehydrogenase E1 component subunit alpha: FZ934_27375.
Links 3-Methyl-1-hydroxybutyl-ThPP + Enzyme N6-(lipoyl)lysine and Thiamin diphosphate + [Dihydrolipoyllysine-residue (2-methylpropanoyl)transferase] S-(3-methylbutanoyl)dihydrolipoyllysine. 3-Methyl-1-hydroxybutyl-ThPP + Enzyme N6-(lipoyl)lysine <=> [Dihydrolipoyllysine-residue (2-methylpropanoyl)transferase] S-(3-methylbutanoyl)dihydrolipoyllysine + Thiamin diphosphate (R07602, EC 1.2.4.4). Catalysed by 2-oxoisovalerate dehydrogenase E1 component subunit alpha: FZ934_27375.
Links Thiamin diphosphate + (S)-3-Methyl-2-oxopentanoic acid and 2-Methyl-1-hydroxybutyl-ThPP. (S)-3-Methyl-2-oxopentanoic acid + Thiamin diphosphate <=> 2-Methyl-1-hydroxybutyl-ThPP + CO2 (R07603, EC 1.2.4.4). Catalysed by 2-oxoisovalerate dehydrogenase E1 component subunit alpha: FZ934_27375.
Links 2-Methyl-1-hydroxybutyl-ThPP + Enzyme N6-(lipoyl)lysine and Thiamin diphosphate + [Dihydrolipoyllysine-residue (2-methylpropanoyl)transferase] S-(2-methylbutanoyl)dihydrolipoyllysine. 2-Methyl-1-hydroxybutyl-ThPP + Enzyme N6-(lipoyl)lysine <=> [Dihydrolipoyllysine-residue (2-methylpropanoyl)transferase] S-(2-methylbutanoyl)dihydrolipoyllysine + Thiamin diphosphate (R07604, EC 1.2.4.4). Catalysed by 2-oxoisovalerate dehydrogenase E1 component subunit alpha: FZ934_27375.
[Dihydrolipoyllysine-residue succinyltransferase] S-glutaryldihydrolipoyllysine => Enzyme N6-(dihydrolipoyl)lysine + Glutaryl-CoA. Glutaryl-CoA + Enzyme N6-(dihydrolipoyl)lysine <=> CoA + [Dihydrolipoyllysine-residue succinyltransferase] S-glutaryldihydrolipoyllysine (R02571, EC 2.3.1.61). Catalysed by 2-oxoglutarate dehydrogenase E2 component (dihydrolipoamide succinyltransferase): odhB (FZ934_15105).
[Dihydrolipoyllysine-residue succinyltransferase] S-succinyldihydrolipoyllysine => Succinyl-CoA + Enzyme N6-(dihydrolipoyl)lysine. Succinyl-CoA + Enzyme N6-(dihydrolipoyl)lysine <=> CoA + [Dihydrolipoyllysine-residue succinyltransferase] S-succinyldihydrolipoyllysine (R02570, EC 2.3.1.61). Catalysed by 2-oxoglutarate dehydrogenase E2 component (dihydrolipoamide succinyltransferase): odhB.

## Modules complete in this genome
Pyruvate oxidation, pyruvate => acetyl-CoA (M00307)
Lipoic acid biosynthesis, plants and bacteria, octanoyl-ACP => dihydrolipoyl-E2/H (M00881)
